Organism: Caulobacter vibrioides OR37. Proteins placed by automatic annotation (unreviewed entries).

Member: cytochrome-c oxidase (EC 7.1.1.9). Genes: OR37_02846 (R0E704), OR37_03719 (R0EEA5)
  4 Fe(II)-[cytochrome c] + O2 + 8 H(+)(in) = 4 Fe(III)-[cytochrome c] + 2 H2O + 4 H(+)(out) [RHEA:11436]
Other members. Genes: OR37_02843 (R0CYC7)

Pathway: oxidative phosphorylation (energy metabolism) in Caulobacter vibrioides OR37.
